Protein biosynthesis > ribosome biogenesis > small ribosomal subunit (SSU) > SSU processome > pre-40S ribosomal subunit nuclear assembly > UtpB module > assembly factor (UTP18)
Zea mays, MapMan bin assignment (MapMan store resource 537)

Identifier: 17.1.3.2.1.3.1
Parent bin: Protein biosynthesis > ribosome biogenesis > small ribosomal subunit (SSU) > SSU processome > pre-40S ribosomal subunit nuclear assembly > UtpB module

Genes assigned to this bin (1):
- LOC100193563 (WD repeat-containing protein 50)
